Tricarboxylic acid cycle in Gallaecimonas pentaromativorans

Class: Carbohydrate metabolism. Proteins placed by automatic annotation (unreviewed entries).

Sub-pathway: isocitrate from oxaloacetate
Step 1 of 2: citrate synthase (unknown stereospecificity) (EC 2.3.3.16); citrate (Si)-synthase (EC 2.3.3.1). Genes: EDC28_103136 (A0A3N1PIX2), EDC28_10643 (A0A3N1PJT3)
  oxaloacetate + acetyl-CoA + H2O = citrate + CoA + H(+) [RHEA:16845]
Step 1 of 2: citrate synthase (unknown stereospecificity) (EC 2.3.3.16); citrate (Si)-synthase (EC 2.3.3.1); 2-methylcitrate synthase (EC 2.3.3.5). Genes: EDC28_104200 (A0A3N1PKY2)
  oxaloacetate + acetyl-CoA + H2O = citrate + CoA + H(+) [RHEA:16845]
  propanoyl-CoA + oxaloacetate + H2O = (2S,3S)-2-methylcitrate + CoA + H(+) [RHEA:23780]
Step 2 of 2: aconitate hydratase (EC 4.2.1.3); 2-methylisocitrate dehydratase (EC 4.2.1.99). Genes: EDC28_10882 (A0A3N1NU29), EDC28_101428 (A0A3N1Q1M0)
  citrate = D-threo-isocitrate [RHEA:10336]
  (2S,3R)-3-hydroxybutane-1,2,3-tricarboxylate = 2-methyl-cis-aconitate + H2O [RHEA:17941]

Sub-pathway: succinate from succinyl-CoA (ligase route)
Step 1 of 1: succinate--CoA ligase (ADP-forming) (EC 6.2.1.5); succinate--CoA ligase (GDP-forming) (EC 6.2.1.4). Genes: sucC (EDC28_10636, A0A3N1P9S1), sucD (EDC28_10635, A0A3N1PAJ1)
  succinate + ATP + CoA = succinyl-CoA + ADP + phosphate [RHEA:17661]
  GTP + succinate + CoA = succinyl-CoA + GDP + phosphate [RHEA:22120]

Sub-pathway: fumarate from succinate (eukaryal route)
Step 1 of 1: succinate dehydrogenase (EC 1.3.5.1). Genes: EDC28_10640 (A0A3N1P8D0)
  a quinone + succinate = fumarate + a quinol [RHEA:40523]

Not placed at a step:
Other members. Genes: EDC28_10641 (A0A3N1NY81)
